Organism: Gulosibacter molinativorax ON4, genome GCF_003010915.2 (Actinomycetota); 3 of 3 orthologous groups of one pathway present.

- LipA, Lipoate synthase (COG0320; EC 2.8.1.8): GMOLON4_RS05270 (WP_035731298.1, 345 aa)
  [[Fe-S] cluster scaffold protein carrying a second [4Fe-4S](2+) cluster] + N(6)-octanoyl-L-lysyl-[protein] + 2 oxidized [2Fe-2S]-[ferredoxin] + 2 S-adenosyl-L-methionine + 4 H(+) = [[Fe-S] cluster scaffold protein] + N(6)-[(R)-dihydrolipoyl]-L-lysyl-[protein] + 4 Fe(3+) + 2 hydrogen sulfide + 2 5'-deoxyadenosine + 2 L-methionine + 2 reduced [2Fe-2S]-[ferredoxin]
- LipB, Lipoate-protein ligase B (COG0321; EC 2.3.1.181): GMOLON4_RS05275 (WP_245575315.1, 211 aa)
  octanoyl-[ACP] + L-lysyl-[protein] = N(6)-octanoyl-L-lysyl-[protein] + holo-[ACP] + H(+)
- LplA, Lipoate-protein ligase A (COG0095; EC 6.3.1.20): GMOLON4_RS12740 (WP_026936572.1, 349 aa)
  L-lysyl-[lipoyl-carrier protein] + (R)-lipoate + ATP = N(6)-[(R)-lipoyl]-L-lysyl-[lipoyl-carrier protein] + AMP + diphosphate + H(+)

Pathway or system: Lipoate biosynthesis.
